MapMan bin: Chromatin organisation > post-translational histone modification > histone phosphorylation > protein kinase (MLK)
Species: Brachypodium distachyon
Database: MapMan bin assignment (PLAZA 5.0)
Identifier: 12.3.5.2
Parent bin: Chromatin organisation > post-translational histone modification > histone phosphorylation

Genes assigned to this bin (8):
LOC100821235, LOC100825718, LOC100829097, LOC100829940, LOC100836999, LOC100839189, LOC100844718, LOC100845295
